D-glycero-D-manno-heptose 7-phosphate biosynthesis in Gimesia algae

Class: Carbohydrate biosynthesis. Proteins placed by automatic annotation (unreviewed entries).

Sub-pathway: D-glycero-alpha-D-manno-heptose 7-phosphate and D-glycero-beta-D-manno-heptose 7-phosphate from sedoheptulose 7-phosphate
Step 1 of 1: D-sedoheptulose-7-phosphate isomerase (EC 5.3.1.28). Genes: gmhA (Pan161_46870, A0A517VJ38)
  2 D-sedoheptulose 7-phosphate = D-glycero-alpha-D-manno-heptose 7-phosphate + D-glycero-beta-D-manno-heptose 7-phosphate [RHEA:27489]
